A KEGG organism pathway
Organism: Bordetella pertussis 137 (Prokaryotes > Bacteria > Betaproteobacteria > Bordetella)
The steps and any description are KEGG's general ones. This genome's genes are matched to them by orthology.

## Reaction sequence 1 (genes listed for only part of it)
1. Phenylacetic acid => Phenylacetyl-CoA. ATP + Phenylacetic acid + CoA <=> AMP + Diphosphate + Phenylacetyl-CoA (R02539, EC 6.2.1.30). Catalysed by phenylacetate-CoA ligase: paaK (Q425_11590), Q425_31690.
2. Phenylacetyl-CoA => 2-(1,2-Epoxy-1,2-dihydrophenyl)acetyl-CoA. Phenylacetyl-CoA + Oxygen + NADPH + H+ <=> 2-(1,2-Epoxy-1,2-dihydrophenyl)acetyl-CoA + H2O + NADP+ (R09838, EC 1.14.13.149). Catalysed by ring-1,2-phenylacetyl-CoA epoxidase subunit PaaA: paaA (Q425_11500); ring-1,2-phenylacetyl-CoA epoxidase subunit PaaB: paaB (Q425_11510); ring-1,2-phenylacetyl-CoA epoxidase subunit PaaC: paaC (Q425_11520); ring-1,2-phenylacetyl-CoA epoxidase subunit PaaD: paaD (Q425_11530).
3. 2-(1,2-Epoxy-1,2-dihydrophenyl)acetyl-CoA <=> 2-Oxepin-2(3H)-ylideneacetyl-CoA (R09837, EC 5.3.3.18). Catalysed by 2-(1,2-epoxy-1,2-dihydrophenyl)acetyl-CoA isomerase: paaG (Q425_11570), Q425_19610, paaG (Q425_19860), Q425_29570, Q425_3800.
4. 2-Oxepin-2(3H)-ylideneacetyl-CoA => 3-Oxo-5,6-dehydrosuberyl-CoA semialdehyde. Reaction R09836. No gene is listed for this step.
5. 3-Oxo-5,6-dehydrosuberyl-CoA semialdehyde => 3-Oxo-5,6-dehydrosuberyl-CoA. Reaction R09820. No gene is listed for this step.
6. 3-Oxo-5,6-dehydrosuberyl-CoA => 5-Carboxy-2-pentenoyl-CoA. 3-Oxo-5,6-dehydrosuberyl-CoA + CoA <=> 5-Carboxy-2-pentenoyl-CoA + Acetyl-CoA (R09839, EC 2.3.1.223). Catalysed by 2-(1,2-epoxy-1,2-dihydrophenyl)acetyl-CoA isomerase: paaG, Q425_19610, Q425_29570, Q425_3800.
7. 5-Carboxy-2-pentenoyl-CoA => (3S)-3-Hydroxyadipyl-CoA. 5-Carboxy-2-pentenoyl-CoA + H2O <=> (3S)-3-Hydroxyadipyl-CoA (R06942, EC 4.2.1.17). Catalysed by enoyl-CoA hydratase: Q425_32550.
8. (3S)-3-Hydroxyadipyl-CoA => 3-Oxoadipyl-CoA. (3S)-3-Hydroxyadipyl-CoA + NAD+ <=> 3-Oxoadipyl-CoA + NADH + H+ (R06941, EC 1.1.1.157). Catalysed by 3-hydroxybutyryl-CoA dehydrogenase: Q425_38940.
9. 3-Oxoadipyl-CoA => Succinyl-CoA. Reaction R00829. No gene is listed for this step.

## Further reactions
  trans-Cinnamate => cis-3-(3-Carboxyethenyl)-3,5-cyclohexadiene-1,2-diol. trans-Cinnamate + Oxygen + NADH + H+ <=> cis-3-(3-Carboxyethenyl)-3,5-cyclohexadiene-1,2-diol + NAD+ (R06783, EC 1.14.12.19). Catalysed by 3-phenylpropionate/trans-cinnamate dioxygenase ferredoxin reductase component: Q425_35640; 3-phenylpropionate/trans-cinnamate dioxygenase ferredoxin component: Q425_35630.
  trans-3-Hydroxycinnamate => trans-2,3-Dihydroxycinnamate. trans-3-Hydroxycinnamate + Oxygen + NADH + H+ <=> trans-2,3-Dihydroxycinnamate + H2O + NAD+ (R06787, EC 1.14.13.127). Catalysed by 3-(3-hydroxy-phenyl)propionate hydroxylase: Q425_31090.
  3-(3-Hydroxyphenyl)propanoic acid => 3-(2,3-Dihydroxyphenyl)propanoate. 3-(3-Hydroxyphenyl)propanoic acid + Oxygen + NADH + H+ <=> 3-(2,3-Dihydroxyphenyl)propanoate + H2O + NAD+ (R06786, EC 1.14.13.127). Catalysed by 3-(3-hydroxy-phenyl)propionate hydroxylase: Q425_31090.
  Phenylpropanoate => cis-3-(Carboxy-ethyl)-3,5-cyclo-hexadiene-1,2-diol. Phenylpropanoate + Oxygen + NADH + H+ <=> cis-3-(Carboxy-ethyl)-3,5-cyclo-hexadiene-1,2-diol + NAD+ (R06782, EC 1.14.12.19). Catalysed by 3-phenylpropionate/trans-cinnamate dioxygenase ferredoxin reductase component: Q425_35640; 3-phenylpropionate/trans-cinnamate dioxygenase ferredoxin component: Q425_35630.
  Phenylacetyl-CoA => Phenylacetic acid. Phenylacetyl-CoA + H2O <=> Phenylacetic acid + CoA (R09840, EC 3.1.2.-). Catalysed by acyl-CoA thioesterase: paaI (Q425_11580).
  Phenylpyruvate <=> L-Phenylalanine. L-Phenylalanine + 2-Oxoglutarate <=> Phenylpyruvate + L-Glutamate (R00694, EC 2.6.1.1, 2.6.1.57, 2.6.1.9). Catalysed by aspartate aminotransferase: aspC (Q425_11150); histidinol-phosphate aminotransferase: hisC (Q425_1250), his1 (Q425_28550); aromatic-amino-acid transaminase: tyrB (Q425_19730), tyrB (Q425_25200).
  D-Phenylalanine => Phenylpyruvate. D-Phenylalanine + H2O + Quinone <=> Phenylpyruvate + Ammonia + Hydroquinone (R01374, EC 1.4.5.1). Catalysed by D-amino-acid dehydrogenase: Q425_17000, Q425_23460, dadA (Q425_28160).
  Phenylpyruvate => 2-Hydroxyphenylacetate. Phenylpyruvate + Oxygen <=> 2-Hydroxyphenylacetate + CO2 (R01372, EC 1.13.11.27). Catalysed by 4-hydroxyphenylpyruvate dioxygenase: bllY (Q425_30200).
  D-Phenylalanine <=> Phenylpyruvate. D-Phenylalanine + 2-Oxoglutarate <=> Phenylpyruvate + D-Glutamate (R01582, EC 2.6.1.21). Catalysed by D-alanine transaminase: Q425_2190, Q425_33540.
  2-Phenylacetamide => Phenylacetic acid. 2-Phenylacetamide + H2O <=> Phenylacetic acid + Ammonia (R02540, EC 3.5.1.4). Catalysed by amidase: Q425_30100, Q425_3290, Q425_33100.

This pathway is Phenylalanine metabolism - Bordetella pertussis 137.
KEGG pathway bpeu00360
Class: Metabolism > Amino acid metabolism
